Proline biosynthesis in Actinobaculum 313

Genome GCF_003073475.1 (Actinomycetota); 3 of 4 orthologous groups present.

- ProB, Glutamate 5-kinase (COG0263; EC 2.7.2.11): DDD63_RS05065 (WP_108716658.1, 361 aa)
- ProA, Gamma-glutamyl phosphate reductase (COG0014; EC 1.2.1.41): DDD63_RS05095 (WP_240611466.1, 412 aa)
- ProC, Pyrroline-5-carboxylate reductase (COG0345; EC 1.5.1.2): DDD63_RS08205 (WP_108715959.1, 272 aa)
Not found in this genome: OCDMu (COG2423)
